A KEGG organism pathway
Organism: Mesobacillus jeotgali (Prokaryotes > Bacteria > Bacilli > Mesobacillus)
Genes are placed on KEGG's reference pathway by orthology. The organism may not use every step.

Reaction sequence 1 (genes listed for only part of it):
(1) L-Aspartate => 4-Phospho-L-aspartate. ATP + L-Aspartate <=> ADP + 4-Phospho-L-aspartate (R00480, EC 2.7.2.4). Catalysed by aspartate kinase: dapG (FOF60_09020), FOF60_18300.
(2) 4-Phospho-L-aspartate => L-Aspartate 4-semialdehyde. L-Aspartate 4-semialdehyde + Orthophosphate + NADP+ <=> 4-Phospho-L-aspartate + NADPH + H+ (R02291, EC 1.2.1.11). Catalysed by aspartate-semialdehyde dehydrogenase: asd (FOF60_09015).
(3) L-Aspartate 4-semialdehyde => (2S,4S)-4-Hydroxy-2,3,4,5-tetrahydrodipicolinate. L-Aspartate 4-semialdehyde + Pyruvate <=> (2S,4S)-4-Hydroxy-2,3,4,5-tetrahydrodipicolinate + H2O (R10147, EC 4.3.3.7). Catalysed by 4-hydroxy-tetrahydrodipicolinate synthase: dapA (FOF60_09025).
(4) (2S,4S)-4-Hydroxy-2,3,4,5-tetrahydrodipicolinate => 2,3,4,5-Tetrahydrodipicolinate. 2,3,4,5-Tetrahydrodipicolinate + NAD+ + H2O <=> (2S,4S)-4-Hydroxy-2,3,4,5-tetrahydrodipicolinate + NADH + H+ (R04198, EC 1.17.1.8). Catalysed by 4-hydroxy-tetrahydrodipicolinate reductase: dapB (FOF60_15955). Alternatively: 2,3,4,5-Tetrahydrodipicolinate + NADP+ + H2O <=> (2S,4S)-4-Hydroxy-2,3,4,5-tetrahydrodipicolinate + NADPH + H+ (R04199, EC 1.17.1.8). Catalysed by 4-hydroxy-tetrahydrodipicolinate reductase: dapB.
(5) 2,3,4,5-Tetrahydrodipicolinate => N-Acetyl-L-2-amino-6-oxopimelate. 2,3,4,5-Tetrahydrodipicolinate + Acetyl-CoA + H2O <=> N-Acetyl-L-2-amino-6-oxopimelate + CoA (R04364, EC 2.3.1.89). Catalysed by tetrahydrodipicolinate N-acetyltransferase: dapD (FOF60_07815).
(6) N-Acetyl-L-2-amino-6-oxopimelate => N6-Acetyl-LL-2,6-diaminoheptanedioate. Reaction R04467. No gene is listed for this step.
(7) N6-Acetyl-LL-2,6-diaminoheptanedioate <=> LL-2,6-Diaminoheptanedioate. N6-Acetyl-LL-2,6-diaminoheptanedioate + H2O <=> Acetate + LL-2,6-Diaminoheptanedioate (R02733, EC 3.5.1.47). Catalysed by N-acetyldiaminopimelate deacetylase: FOF60_07825.
(8) LL-2,6-Diaminoheptanedioate <=> meso-2,6-Diaminoheptanedioate (R02735, EC 5.1.1.7). Catalysed by diaminopimelate epimerase: dapF (FOF60_15130).
(9) meso-2,6-Diaminoheptanedioate => L-Lysine. meso-2,6-Diaminoheptanedioate <=> L-Lysine + CO2 (R00451, EC 4.1.1.20). Catalysed by diaminopimelate decarboxylase: lysA (FOF60_16380).

Reaction sequence 2 (genes listed for only part of it):
(1) L-Aspartate => 4-Phospho-L-aspartate. Reaction R00480 (dapG, FOF60_18300), as in step 1 of reaction sequence 1.
(2) 4-Phospho-L-aspartate => L-Aspartate 4-semialdehyde. Reaction R02291 (asd), as in step 2 of reaction sequence 1.
(3) L-Aspartate 4-semialdehyde => (2S,4S)-4-Hydroxy-2,3,4,5-tetrahydrodipicolinate. Reaction R10147 (dapA), as in step 3 of reaction sequence 1.
(4) (2S,4S)-4-Hydroxy-2,3,4,5-tetrahydrodipicolinate => 2,3,4,5-Tetrahydrodipicolinate. Reaction R04198 (dapB), as in step 4 of reaction sequence 1. Alternatively: Reaction R04199 (dapB), as in step 4 of reaction sequence 1.
(5) 2,3,4,5-Tetrahydrodipicolinate => N-Succinyl-2-L-amino-6-oxoheptanedioate. Reaction R04365. No gene is listed for this step.
(6) N-Succinyl-2-L-amino-6-oxoheptanedioate <=> N-Succinyl-LL-2,6-diaminoheptanedioate. N-Succinyl-LL-2,6-diaminoheptanedioate + 2-Oxoglutarate <=> N-Succinyl-2-L-amino-6-oxoheptanedioate + L-Glutamate (R04475, EC 2.6.1.17). Catalysed by acetylornithine/N-succinyldiaminopimelate aminotransferase: FOF60_06525.
(7) N-Succinyl-LL-2,6-diaminoheptanedioate => LL-2,6-Diaminoheptanedioate. N-Succinyl-LL-2,6-diaminoheptanedioate + H2O <=> Succinate + LL-2,6-Diaminoheptanedioate (R02734, EC 3.5.1.18). Catalysed by succinyl-diaminopimelate desuccinylase: FOF60_03945, pepV (FOF60_19025).
(8) LL-2,6-Diaminoheptanedioate <=> meso-2,6-Diaminoheptanedioate. Reaction R02735 (dapF), as in step 8 of reaction sequence 1.
(9) meso-2,6-Diaminoheptanedioate => L-Lysine. Reaction R00451 (lysA), as in step 9 of reaction sequence 1.

Further reactions:
2,3,4,5-Tetrahydrodipicolinate <=> LL-2,6-Diaminoheptanedioate. LL-2,6-Diaminoheptanedioate + 2-Oxoglutarate <=> 2,3,4,5-Tetrahydrodipicolinate + L-Glutamate + H2O (R07613, EC 2.6.1.83). Catalysed by LL-diaminopimelate aminotransferase: FOF60_10085.
meso-2,6-Diaminoheptanedioate => UDP-N-acetylmuramoyl-L-alanyl-gamma-D-glutamyl-meso-2,6-diaminopimelate. ATP + UDP-N-acetylmuramoyl-L-alanyl-D-glutamate + meso-2,6-Diaminoheptanedioate <=> ADP + Orthophosphate + UDP-N-acetylmuramoyl-L-alanyl-gamma-D-glutamyl-meso-2,6-diaminopimelate (R02788, EC 6.3.2.13). Catalysed by UDP-N-acetylmuramoyl-L-alanyl-D-glutamate--2,6-diaminopimelate ligase: FOF60_07335, FOF60_08250.
UDP-N-acetylmuramoyl-L-alanyl-gamma-D-glutamyl-meso-2,6-diaminopimelate => UDP-N-acetylmuramoyl-L-alanyl-D-glutamyl-6-carboxy-L-lysyl-D-alanyl-D-alanine. ATP + UDP-N-acetylmuramoyl-L-alanyl-gamma-D-glutamyl-meso-2,6-diaminopimelate + D-Alanyl-D-alanine <=> ADP + Orthophosphate + UDP-N-acetylmuramoyl-L-alanyl-D-glutamyl-6-carboxy-L-lysyl-D-alanyl-D-alanine (R04617, EC 6.3.2.10). Catalysed by UDP-N-acetylmuramoyl-tripeptide--D-alanyl-D-alanine ligase: FOF60_01155.
L-Homoserine <=> L-Aspartate 4-semialdehyde. L-Homoserine + NAD+ <=> L-Aspartate 4-semialdehyde + NADH + H+ (R01773, EC 1.1.1.3). Catalysed by homoserine dehydrogenase: FOF60_20675.
L-Homoserine <=> L-Aspartate 4-semialdehyde. L-Homoserine + NADP+ <=> L-Aspartate 4-semialdehyde + NADPH + H+ (R01775, EC 1.1.1.3). Catalysed by homoserine dehydrogenase: FOF60_20675.

The pathway described above: Lysine biosynthesis - Mesobacillus jeotgali
KEGG pathway mjo00300
Class: Metabolism > Amino acid metabolism

Modules complete in this genome:
Lysine biosynthesis, DAP aminotransferase pathway, aspartate => lysine (M00527)
Lysine biosynthesis, acetyl-DAP pathway, aspartate => lysine (M00525)
